Gut microbiome atlas model msp_0148c: Taurine and hypotaurine metabolism
Organism: Veillonella infantium (metagenomic species pangenome msp_0148c)
3 reactions.
The model file names no subsystems; reactions are grouped by the subsystem or pathway that their identifiers have in BiGG, VMH, KEGG or MetaCyc, so a group may be only a fragment of its pathway.

1. Acetyl-CoA:orthophosphate acetyltransferase, EC 2.3.1.8
   Phosphate + Acetyl-CoA + H+ <=> CoA + Acetylphosphate  (cytosol)

2. ATP:acetate phosphotransferase, EC 2.7.2.1, 2.7.2.15
   ADP + Acetylphosphate => ATP + Acetate + H+  (cytosol)

3. rxn01758
   H2O + NAD + 3-Sulfinoalanine => NADH + H+ + L-Cysteate  (cytosol)